One subsystem of EMBL GEMs Corynebacterium riegelii PUDD 83A45, a genome-scale metabolic model of Corynebacterium riegelii PUDD 83A45: 28 reactions.
The model file names no subsystems; reactions are grouped by the subsystem or pathway that their identifiers have in BiGG, VMH, KEGG or MetaCyc, so a group may be only a fragment of its pathway.

reaction | equation | compartment | EC | gene rule | PMID
4-aminobutyrate transport via diffusion (extracellular to periplasm) | 4-Aminobutanoate [extracellular space] <-> 4-Aminobutanoate [periplasm] | several | - | - | -
Acetoacetate transport via diffusion (extracellular to periplasm) | Acetoacetate [extracellular space] <-> Acetoacetate [periplasm] | several | - | - | -
L-arginine transport via diffusion (extracellular to periplasm) | L-Arginine [extracellular space] <-> L-Arginine [periplasm] | several | - | - | -
L-aspartate transport via diffusion (extracellular to periplasm) | L-Aspartate [extracellular space] <-> L-Aspartate [periplasm] | several | - | - | -
Cadmium (Cd+2) transport via diffusion (extracellular to periplasm) | Cadmium [extracellular space] <-> Cadmium [periplasm] | several | - | - | -
Cobalt (Co+2) transport via diffusion (extracellular to periplasm) | Co2+ [extracellular space] <-> Co2+ [periplasm] | several | - | - | -
Decanoate transport via diffusion (extracellular to periplasm) | Decanoate (n-C10:0) [extracellular space] <-> Decanoate (n-C10:0) [periplasm] | several | - | - | -
D-lactate transport via diffusion (extracellular to periplasm) | D-Lactate [extracellular space] <-> D-Lactate [periplasm] | several | - | - | -
Glycerophoglycerol transport via diffusion (extracellular to periplasm) | Glycerophosphoglycerol [extracellular space] <-> Glycerophosphoglycerol [periplasm] | several | - | - | -
Glycerol-3-phosphate transport via diffusion (extracellular to periplasm) | Glycerol 3-phosphate [extracellular space] <-> Glycerol 3-phosphate [periplasm] | several | - | - | -
H2O transport via diffusion (extracellular to periplasm) | H2O [extracellular space] <-> H2O [periplasm] | several | - | none (spontaneous) | -
Mercury (Hg+2) transport via diffusion (extracellular to periplasm) | Hg2+ [extracellular space] <-> Hg2+ [periplasm] | several | - | - | -
Hexanoate transport via diffusion (extracellular to periplasm) | Hexanoate (n-C6:0) [extracellular space] <-> Hexanoate (n-C6:0) [periplasm] | several | - | - | -
Potassium transport via diffusion (extracellular to periplasm) | Potassium [extracellular space] <-> Potassium [periplasm] | several | - | - | -
L-lactate transport via diffusion (extracellular to periplasm) | L-Lactate [extracellular space] <-> L-Lactate [periplasm] | several | - | - | -
L-lysine transport via diffusion (extracellular to periplasm) | L-Lysine [extracellular space] <-> L-Lysine [periplasm] | several | - | - | -
Melibiose transport via diffusion (extracellular to periplasm) | Melibiose [extracellular space] <-> Melibiose [periplasm] | several | - | - | -
Magnesium (Mg+2) transport via diffusion (extracellular to periplasm) | Magnesium [extracellular space] <-> Magnesium [periplasm] | several | - | - | -
Ammonia transport via diffusion (extracellular to periplasm) | Ammonium [extracellular space] <-> Ammonium [periplasm] | several | - | none (spontaneous) | -
Octanoate transport via diffusion (extracellular to periplasm) | Octanoate (n-C8:0) [extracellular space] <-> Octanoate (n-C8:0) [periplasm] | several | - | - | -
L-phenylalanine transport via diffusion (extracellular to periplasm) | L-Phenylalanine [extracellular space] <-> L-Phenylalanine [periplasm] | several | - | - | -
Propionate transport via diffusion | Propionate (n-C3:0) [extracellular space] <-> Propionate (n-C3:0) [periplasm] | several | - | - | -
Putrescine transport via diffusion (extracellular to periplasm) | Putrescine [extracellular space] <-> Putrescine [periplasm] | several | - | - | -
Sulfate transport via diffusion (extracellular to periplasm) | Sulfate [extracellular space] <-> Sulfate [periplasm] | several | - | - | -
Succinate transport via diffusion (extracellular to periplasm) | Succinate [extracellular space] <-> Succinate [periplasm] | several | - | - | -
L-tryptophan transport via diffusion (extracellular to periplasm) | L-Tryptophan [extracellular space] <-> L-Tryptophan [periplasm] | several | - | - | -
Uracil transport via diffusion (extracellular to periplasm) | Uracil [extracellular space] <-> Uracil [periplasm] | several | - | - | -
L-valine transport via diffusion (extracellular to periplasm) | L-Valine [extracellular space] <-> L-Valine [periplasm] | several | - | - | -

Subsystem: Transport, Outer Membrane Porin